One subsystem of AGORA2 Bacteroides stercoris ERR2230062, a genome-scale metabolic model of Bacteroides stercoris ERR2230062, version 2.01: 4 reactions and 7 genes.

- H+ + Oxaloacetate -> CO2 + Pyruvate in the cytosol. Oxaloacetate Decarboxylase (EC 1.1.1.38, 1.1.1.40, 4.1.1.-, 4.1.1.3), encoded by ERR2230062.contigs.RAST.CDS.1290 or (ERR2230062.contigs.RAST.CDS.1611 or ERR2230062.contigs.RAST.CDS.1289) or ERR2230062.contigs.RAST.CDS.1288.
- ATP + D-glycerate -> 3-Phospho-D-glycerate + ADP + H+ in the cytosol. ATP:(R)-Glycerate 3-Phosphotransferase Ec:2.7.1.31, encoded by ERR2230062.contigs.RAST.CDS.1576 or ERR2230062.contigs.RAST.CDS.111.
- Isocitrate + NADP+ <-> oxalatosuccinate(3-) + H+ + NADPH in the cytosol. Isocitrate:NADP+ Oxidoreductase (Decarboxylating) Ec:1.1.1.42, encoded by ERR2230062.contigs.RAST.CDS.2189.
- oxalatosuccinate(3-) + H+ -> 2-Oxoglutarate + CO2 in the cytosol. Oxalosuccinate:NADP+ Oxidoreductase (Decarboxylating) Ec:1.1.1.42, encoded by ERR2230062.contigs.RAST.CDS.2189.

Genes: ERR2230062.contigs.RAST.CDS.1290, ERR2230062.contigs.RAST.CDS.1611, ERR2230062.contigs.RAST.CDS.1289, ERR2230062.contigs.RAST.CDS.1288, ERR2230062.contigs.RAST.CDS.2189, ERR2230062.contigs.RAST.CDS.1576, ERR2230062.contigs.RAST.CDS.111

Subsystem: Unassigned